Phenazine biosynthesis - Marivita sp. tig00000067
KEGG pathway matg00405
Organism: Marivita sp. tig00000067 (Prokaryotes > Bacteria > Alphaproteobacteria > Marivita)
Genes are placed on KEGG's reference pathway by orthology. The organism may not use every step.
Class: Metabolism > Biosynthesis of other secondary metabolites

[Reactions]
  5-Methylphenazine-1-carboxylate => Pyocyanine. 5-Methylphenazine-1-carboxylate + NADH + Oxygen <=> Pyocyanine + NAD+ + CO2 + H2O (R11346, EC 1.14.13.218). Catalysed by 5-methylphenazine-1-carboxylate 1-monooxygenase: ACMVPR_10255, ACMVPR_15495.
  Chorismate => Anthranilate. Chorismate + L-Glutamine <=> Anthranilate + Pyruvate + L-Glutamate (R00986, EC 4.1.3.27). Catalysed by anthranilate synthase component I: trpE (ACMVPR_05315); anthranilate synthase component II: ACMVPR_07565.
  Phenazine-1-carboxylate => 1-Hydroxyphenazine. Phenazine-1-carboxylate + NADH + Oxygen + H+ <=> 1-Hydroxyphenazine + NAD+ + CO2 + H2O (R11578, EC 1.14.13.218). Catalysed by 5-methylphenazine-1-carboxylate 1-monooxygenase: ACMVPR_10255, ACMVPR_15495.
